Organism: Breznakiella homolactica RmG30, genome GCF_016616095.2 (Spirochaetota); 4 of 24 orthologous groups of one pathway present.

- PduO, Cob(II)alamin adenosyltransferase (COG2096; EC 2.5.1.17): JFL75_RS12780 (WP_215627063.1, 169 aa)
  (1) 2 cob(II)alamin + reduced [electron-transfer flavoprotein] + 2 ATP = 2 adenosylcob(III)alamin + 2 triphosphate + oxidized [electron-transfer flavoprotein] + 3 H(+). (2) 2 cob(II)yrinate a,c diamide + reduced [electron-transfer flavoprotein] + 2 ATP = 2 adenosylcob(III)yrinate a,c-diamide + 2 triphosphate + oxidized [electron-transfer flavoprotein] + 3 H(+)
- CobU, Adenosyl cobinamide kinase/adenosyl cobinamide phosphate guanylyltransferase (COG2087; EC 2.7.7.62;EC 2.7.1.156): JFL75_RS00680 (WP_215624785.1, 169 aa)
  adenosylcob(III)inamide phosphate + GTP + H(+) = adenosylcob(III)inamide-GDP + diphosphate; (1) adenosylcob(III)inamide + GTP = adenosylcob(III)inamide phosphate + GDP + H(+). (2) adenosylcob(III)inamide + ATP = adenosylcob(III)inamide phosphate + ADP + H(+)
- CobS, Cobalamin synthase CobS (adenosylcobinamide-GDP ribazoletransferase) (COG0368; EC 2.7.8.26): JFL75_RS00665 (WP_215624783.1, 286 aa)
  (1) alpha-ribazole + adenosylcob(III)inamide-GDP = adenosylcob(III)alamin + GMP + H(+). (2) alpha-ribazole 5'-phosphate + adenosylcob(III)inamide-GDP = adenosylcob(III)alamin 5'-phosphate + GMP + H(+)
- CobT, NaMN:DMB phosphoribosyltransferase (COG2038; EC 2.4.2.21): JFL75_RS00670 (WP_215624784.1, 351 aa)
  5,6-dimethylbenzimidazole + nicotinate beta-D-ribonucleotide = alpha-ribazole 5'-phosphate + nicotinate + H(+)
Not found in this genome: CysG (COG0007), CobF (COG2243), CobJ (COG1010), CobM (COG2875), CobK (COG2099), CobL (COG2241), CobL (COG2242), CobH (COG2082), CobB (COG1797), CobN (COG1429), CobT2 (COG4547), BtuR (COG2109), CobQ (COG1492), CbiB (COG1270), CobY (COG2266), CbiK (COG4822), SirB (COG2138), CbiG (COG2073), CbiD (COG1903), CbiZ (COG1865)

Pathway or system: Cobalamine/B12 biosynthesis.
